GMP biosynthesis in Marinibacterium profundimaris

Class: Purine metabolism. Proteins placed by automatic annotation (unreviewed entries).

Sub-pathway: GMP from XMP (L-Gln route)
Step 1 of 1: GMP synthase (glutamine-hydrolyzing) (EC 6.3.5.2). Genes: guaA (ATO3_01645, A0A225NVX3)
  XMP + L-glutamine + ATP + H2O = GMP + L-glutamate + AMP + diphosphate + 2 H(+) [RHEA:11680]
